Folate biosynthesis - Corynebacterium lujinxingii
KEGG pathway cluj00790
Organism: Corynebacterium lujinxingii (Prokaryotes > Bacteria > Actinomycetota > Corynebacterium)
The steps and any description are KEGG's general ones. This genome's genes are matched to them by orthology.
Class: Metabolism > Metabolism of cofactors and vitamins

[Tetrahydrofolate biosynthesis, GTP => THF (module M00126, complete in this genome)]
1. GTP => Formamidopyrimidine nucleoside triphosphate. GTP + H2O <=> Formamidopyrimidine nucleoside triphosphate (R00428, EC 3.5.4.16). Catalysed by GTP cyclohydrolase IA: folE (IAU68_09945).
2. Formamidopyrimidine nucleoside triphosphate => 2,5-Diaminopyrimidine nucleoside triphosphate. Formamidopyrimidine nucleoside triphosphate + H2O <=> 2,5-Diaminopyrimidine nucleoside triphosphate + Formate (R05046, EC 3.5.4.16). Catalysed by GTP cyclohydrolase IA: folE.
3. 2,5-Diaminopyrimidine nucleoside triphosphate <=> 2,5-Diamino-6-(5'-triphosphoryl-3',4'-trihydroxy-2'-oxopentyl)-amino-4-oxopyrimidine (R05048, EC 3.5.4.16). Catalysed by GTP cyclohydrolase IA: folE.
4. 2,5-Diamino-6-(5'-triphosphoryl-3',4'-trihydroxy-2'-oxopentyl)-amino-4-oxopyrimidine => 7,8-Dihydroneopterin 3'-triphosphate. 7,8-Dihydroneopterin 3'-triphosphate + H2O <=> 2,5-Diamino-6-(5'-triphosphoryl-3',4'-trihydroxy-2'-oxopentyl)-amino-4-oxopyrimidine (R04639, EC 3.5.4.16). Catalysed by GTP cyclohydrolase IA: folE.
5. 7,8-Dihydroneopterin 3'-triphosphate => Dihydroneopterin phosphate. Reaction R04638. No gene is listed for this step.
6. Dihydroneopterin phosphate => 7,8-Dihydroneopterin. Reaction R04621. No gene is listed for this step.
- Alternative to steps 5-6: 7,8-Dihydroneopterin 3'-triphosphate => 7,8-Dihydroneopterin. 7,8-Dihydroneopterin 3'-triphosphate + 3 H2O <=> 7,8-Dihydroneopterin + 3 Orthophosphate (R04620, EC 3.1.3.1). Catalysed by alkaline phosphatase D: IAU68_00590, IAU68_05260.
7. 7,8-Dihydroneopterin => 6-(Hydroxymethyl)-7,8-dihydropterin. 7,8-Dihydroneopterin <=> Glycolaldehyde + 6-(Hydroxymethyl)-7,8-dihydropterin (R03504, EC 4.1.2.25). Catalysed by 7,8-dihydroneopterin aldolase/epimerase/oxygenase: folB (IAU68_09935).
8. 6-(Hydroxymethyl)-7,8-dihydropterin => 6-Hydroxymethyl-7,8-dihydropterin diphosphate. ATP + 6-(Hydroxymethyl)-7,8-dihydropterin <=> AMP + 6-Hydroxymethyl-7,8-dihydropterin diphosphate (R03503, EC 2.7.6.3). Catalysed by 2-amino-4-hydroxy-6-hydroxymethyldihydropteridine diphosphokinase: folK (IAU68_09930).
9. From the product of step 7: 6-(Hydroxymethyl)-7,8-dihydropterin => Dihydropteroate. 6-(Hydroxymethyl)-7,8-dihydropterin + 4-Aminobenzoate <=> Dihydropteroate + H2O (R03066, EC 2.5.1.15). Catalysed by dihydropteroate synthase: folP (IAU68_04565), folP (IAU68_09940).
10. From the product of step 8: 6-Hydroxymethyl-7,8-dihydropterin diphosphate => Dihydropteroate. 6-Hydroxymethyl-7,8-dihydropterin diphosphate + 4-Aminobenzoate <=> Diphosphate + Dihydropteroate (R03067, EC 2.5.1.15). Catalysed by dihydropteroate synthase: folP.
11. Dihydropteroate => Dihydrofolate. ATP + Dihydropteroate + L-Glutamate <=> ADP + Orthophosphate + Dihydrofolate (R02237, EC 6.3.2.12, 6.3.2.17). Catalysed by dihydrofolate synthase / folylpolyglutamate synthase: IAU68_08990.
12. Dihydrofolate <=> Tetrahydrofolate. Tetrahydrofolate + NAD+ <=> Dihydrofolate + NADH + H+ (R00936, EC 1.5.1.3). Catalysed by dihydrofolate reductase: IAU68_03040. Alternatively: Tetrahydrofolate + NADP+ <=> Dihydrofolate + NADPH + H+ (R00939, EC 1.5.1.3). Catalysed by dihydrofolate reductase: IAU68_03040.

[Further reactions]
- GTP => 2,5-Diamino-6-(5-phospho-D-ribosylamino)pyrimidin-4(3H)-one. GTP + 4 H2O <=> Formate + 2,5-Diamino-6-(5-phospho-D-ribosylamino)pyrimidin-4(3H)-one + 2 Orthophosphate (R00425, EC 3.5.4.25). Catalysed by 3,4-dihydroxy 2-butanone 4-phosphate synthase / GTP cyclohydrolase II: IAU68_06260.
- Adenylated molybdopterin => Molybdoenzyme molybdenum cofactor. Adenylated molybdopterin + Molybdate <=> Molybdoenzyme molybdenum cofactor + AMP + H2O (R09735, EC 2.10.1.1). Catalysed by molybdopterin molybdotransferase: IAU68_03215.
- 7,8-Dihydroneopterin => 7,8-Dihydroxanthopterin. 7,8-Dihydroneopterin + Oxygen <=> 7,8-Dihydroxanthopterin + Formate + Glycolaldehyde (R11037, EC 1.13.11.81). Catalysed by 7,8-dihydroneopterin aldolase/epimerase/oxygenase: folB.
- 7,8-Dihydroneopterin <=> 7,8-Dihydromonapterin (R11073, EC 5.1.99.8). Catalysed by 7,8-dihydroneopterin aldolase/epimerase/oxygenase: folB.
- Dihydrofolate <=> Folate. Dihydrofolate + NAD+ <=> Folate + NADH + H+ (R02235, EC 1.5.1.3). Catalysed by dihydrofolate reductase: IAU68_03040.
- Folate => Tetrahydrofolate. Tetrahydrofolate + 2 NAD+ <=> Folate + 2 NADH + 2 H+ (R00937, EC 1.5.1.3). Catalysed by dihydrofolate reductase: IAU68_03040.
- Tetrahydrofolate <=> THF-L-glutamate. ATP + Tetrahydrofolate + L-Glutamate <=> ADP + Orthophosphate + THF-L-glutamate (R00942, EC 6.3.2.17). Catalysed by dihydrofolate synthase / folylpolyglutamate synthase: IAU68_08990.
- Folate => Tetrahydrofolate. Tetrahydrofolate + 2 NADP+ <=> Folate + 2 NADPH + 2 H+ (R00940, EC 1.5.1.3). Catalysed by dihydrofolate reductase: IAU68_03040.
- Dihydrofolate <=> Folate. Dihydrofolate + NADP+ <=> Folate + NADPH + H+ (R02236, EC 1.5.1.3). Catalysed by dihydrofolate reductase: IAU68_03040.
- 7,8-Dihydrobiopterin => Tetrahydrobiopterin. Tetrahydrobiopterin + NADP+ <=> 7,8-Dihydrobiopterin + NADPH + H+ (R11765, EC 1.5.1.3). Catalysed by dihydrofolate reductase: IAU68_03040.
- Chorismate => 4-Amino-4-deoxychorismate. Chorismate + L-Glutamine <=> 4-Amino-4-deoxychorismate + L-Glutamate (R01716, EC 2.6.1.85). Catalysed by para-aminobenzoate synthetase: IAU68_07715.
- 4-Amino-4-deoxychorismate => 4-Aminobenzoate. 4-Amino-4-deoxychorismate <=> 4-Aminobenzoate + Pyruvate (R05553, EC 4.1.3.38). Catalysed by 4-amino-4-deoxychorismate lyase: IAU68_09610.
- THF-polyglutamate <=> THF-polyglutamate. ATP + THF-polyglutamate(n) + L-Glutamate <=> ADP + Orthophosphate + THF-polyglutamate(n+1) (R04241, EC 6.3.2.17). Catalysed by dihydrofolate synthase / folylpolyglutamate synthase: IAU68_08990.

[Modules complete in this genome]
- Tetrahydrofolate biosynthesis, GTP => THF (M00126)
